EMBL GEMs Tomitella biformata AHU 1821: Alternate Carbon Metabolism
Organism: Tomitella biformata AHU 1821
69 reactions and 61 genes.
The model file names no subsystems; reactions are grouped by the subsystem or pathway that their identifiers have in BiGG, VMH, KEGG or MetaCyc, so a group may be only a fragment of its pathway.

- H2O + 2-Hydroxyhepta-2-4-dienedioate -> 2,4-Dihydroxyhept-2-enedioate in the cytosol. 2hh24dd hydratase, encoded by WP_024795212.1.
- 2,4-Dihydroxyhept-2-enedioate -> Pyruvate + Succinic semialdehyde in the cytosol. 2,4-dihydroxyhept-2-ene-1,7-dioic acid aldolase (EC 4.1.2.52), encoded by WP_024795211.1.
- Methylisocitrate <-> Pyruvate + Succinate in the cytosol. Methylisocitrate lyase (EC 4.1.3.30), encoded by WP_024795478.1.
- Propanoyl-CoA + Succinate -> Propionate (n-C3:0) + Succinyl-CoA in the cytosol. Propanoyl-CoA: succinate CoA-transferase (EC 2.8.3.1), encoded by WP_024795238.1 or WP_084611502.1.
- ATP + CoA + Propionate (n-C3:0) -> ADP + Phosphate + Propanoyl-CoA in the cytosol. Acetate-CoA ligase (ADP-forming) (EC 6.2.1.13), encoded by WP_024795662.1.
- H2O + Oxaloacetate + Propanoyl-CoA -> 2-Methylcitrate + CoA + H+ in the cytosol. 2-methylcitrate synthase (EC 2.3.3.5), no gene assigned.
- 2-Methylcitrate -> Cis-2-Methylaconitate + H2O in the cytosol. 2-methylcitrate dehydratase (EC 4.2.1.79), no gene assigned.
- Cis-2-Methylaconitate + H2O <-> Methylisocitrate in the cytosol. 2-methylisocitrate dehydratase (EC 4.2.1.99), encoded by WP_024793453.1.
- Succinyl-CoA -> (R)-Methylmalonyl-CoA in the cytosol. Methylmalonyl-CoA mutase (EC 5.4.99.2), encoded by WP_024796380.1 and WP_084611799.1.
- (R)-Methylmalonyl-CoA <-> (S)-Methylmalonyl-CoA in the cytosol. Methylmalonyl-CoA epimerase (EC 5.1.99.1), encoded by WP_024794714.1 or WP_024796599.1.
- H+ + (S)-Methylmalonyl-CoA -> CO2 + Propanoyl-CoA in the cytosol. Methylmalonyl-CoA decarboxylase (EC 4.1.1.9), no gene assigned.
- 3-hydroxycinnamic acid + H+ + NADH + O2 -> 2,3-dihydroxicinnamic acid + H2O + NAD+ in the cytosol. 3-hydroxycinnamate hydroxylase (EC 1.14.13.127), encoded by WP_024795261.1.
- 2,3-dihydroxicinnamic acid + O2 -> H+ + 2-hydroxy-6-ketononatrienedioate in the cytosol. 2,3-dihydroxycinnamate 1,2-dioxygenase (EC 1.13.11.16), encoded by WP_024795254.1.
- H2O + 2-hydroxy-6-ketononatrienedioate -> Fumarate + H+ + 2-Oxopent-4-enoate in the cytosol. 2-hydroxy-6-ketononotrienedioate hydrolase (EC 3.7.1.14), encoded by WP_024795996.1.
- H2O + 2-Oxopent-4-enoate -> 4-Hydroxy-2-oxopentanoate in the cytosol. 2-oxopent-4-enoate hydratase (EC 4.2.1.80), encoded by WP_024794005.1 or WP_024795212.1.
- 4-Hydroxy-2-oxopentanoate -> Acetaldehyde + Pyruvate in the cytosol. 4-hydroxy-2-oxopentanoate aldolase (EC 4.1.3.39), encoded by WP_024794003.1.
- Acetaldehyde + H2O + NAD+ -> Acetate + 2 H+ + NADH in the cytosol. Aldehyde dehydrogenase (acetaldehyde, NAD) (EC 1.2.1.5), encoded by WP_024794737.1 or WP_024795617.1 or WP_024795913.1 or WP_038171798.1.
- Acetaldehyde + H2O + NADP+ -> Acetate + 2 H+ + NADPH in the cytosol. Aldehyde dehydrogenase (acetaldehyde, NADP) (EC 1.2.1.5), encoded by WP_024794737.1.
- 3-(3-hydroxy-phenyl)propionate + H+ + NADH + O2 -> 3-(2,3-Dihydroxyphenyl)propanoate + H2O + NAD+ in the cytosol. 3-(3-hydroxy-phenyl)propionate hydroxylase (EC 1.14.13.127), encoded by WP_024795261.1.
- 3-(2,3-Dihydroxyphenyl)propanoate + O2 -> H+ + 2-Hydroxy-6-oxonona-2,4-diene-1,9-dioate in the cytosol. 2,3-dihydroxypheylpropionate 1,2-dioxygenase (EC 1.13.11.16), encoded by WP_024795254.1.
- H2O + 2-Hydroxy-6-oxonona-2,4-diene-1,9-dioate -> H+ + 2-Oxopent-4-enoate + Succinate in the cytosol. 2-hydroxy-6-ketonona-2,4-dienedioic acid hydrolase (EC 3.7.1.14), encoded by WP_024795996.1.
- 5-Dehydro-D-gluconate + H+ + NADPH <-> D-Gluconate + NADP+ in the cytosol. 5-dehydro-D-gluconate reductase (EC 1.1.1.69), encoded by WP_024794608.1.
- N-Acetyl-D-glucosamine 6-phosphate + H2O -> Acetate + D-Glucosamine 6-phosphate in the cytosol. N-acetylglucosamine-6-phosphate deacetylase (EC 3.5.1.25), no gene assigned.
- Methanol + NAD+ <-> Formaldehyde + H+ + NADH in the cytosol. Alcohol dehydrogenase (methanol) (EC 1.1.1.244), encoded by WP_024793701.1 or WP_038170706.1.
- D-Glyceraldehyde + H+ + NADH <-> Glycerol + NAD+ in the cytosol. Alcohol dehydrogenase (glycerol) (EC 1.1.1.72), encoded by WP_024792965.1 or WP_024794754.1.
- ATP + Glycerol -> ADP + Glycerol 3-phosphate + H+ in the cytosol. Glycerol kinase (EC 2.7.1.30), encoded by WP_024793476.1.
- NAD+ + Butanol <-> Butanal + H+ + NADH in the cytosol. Alcohol dehydrogenase (butanol) (EC 1.1.1, 1.1.1.-), encoded by WP_024794754.1 or WP_038170706.1.
- Butanal + H2O + NAD+ -> Butyrate (n-C4:0) + 2 H+ + NADH in the cytosol. Aldehyde dehydrogenase (butanal, NAD), encoded by WP_024795913.1.
- Butanal + H2O + Ferredoxin (oxidized form 4:2) <-> Butyrate (n-C4:0) + 3 H+ + Ferredoxin (reduced form 4:2) in the cytosol. Butyraldehyde:ferredoxin oxidoreductase, no gene assigned.
- (S)-3-Methyl-2-oxopentanoate + CoA + Ferredoxin (oxidized form 4:2) <-> CO2 + H+ + 2-Methylbutanoyl-CoA + Ferredoxin (reduced form 4:2) in the cytosol. 3-methyl-2-oxopentanoate dehydrogenase (ferredoxin), no gene assigned.
- H2O + NAD+ + Phenylacetaldehyde <-> 2 H+ + NADH + Phenylacetic acid in the cytosol. Aldehyde dehydrogenase (phenylacetaldehyde, NAD) (EC 1.2.1.5), encoded by WP_051461455.1.
- H2O + NADP+ + Propanal -> 2 H+ + NADPH + Propionate (n-C3:0) in the cytosol. Aldehyde dehydrogenase (propanal, NADP), encoded by WP_024794737.1.
- D-tartrate -> H2O + Oxaloacetate in the cytosol. D(-)-tartrate dehydratase (EC 4.2.1.81), encoded by WP_024793770.1.
- Formyl-CoA + Oxalate <-> Formate + Oxalyl-CoA in the cytosol. Formyl-CoA Transferase (EC 2.8.3.16), encoded by WP_024796534.1 or WP_024796564.1.
- ATP + D-Fructose 1-phosphate -> ADP + D-Fructose 1,6-bisphosphate + H+ in the cytosol. Fructose-1-phosphate kinase (EC 2.7.1.56), encoded by WP_024796805.1.
- ATP + D-Galactose <-> ADP + Alpha-D-Galactose 1-phosphate + H+ in the cytosol. Galactokinase (EC 2.7.1.6), encoded by WP_024796733.1.
- Glycolate + Ubiquinone-8 -> Glyoxylate + Ubiquinol-8 in the cytosol. Glycolate oxidase, encoded by WP_024796065.1.
- Glycolate + Menaquinone 8 -> Glyoxylate + Menaquinol 8 in the cytosol. Glycolate oxidase, encoded by WP_024796065.1.
- 2-Demethylmenaquinone 8 + Glycolate -> 2-Demethylmenaquinol 8 + Glyoxylate in the cytosol. Glycolate oxidase, encoded by WP_024796065.1.
- ATP + D-Fructose -> ADP + D-Fructose 6-phosphate + H+ in the cytosol. Hexokinase (D-fructose:ATP) (EC 2.7.1.4), encoded by WP_038171499.1.
- D-Mannose 6-phosphate <-> D-Fructose 6-phosphate in the cytosol. Mannose-6-phosphate isomerase (EC 5.3.1.8), encoded by WP_024793526.1.
- Hydroxypyruvate <-> 2-Hydroxy-3-oxopropanoate in the cytosol. Hydroxypyruvate isomerase (EC 5.3.1.22), no gene assigned.
- 2-Hydroxy-3-oxopropanoate + H+ + NADH <-> (R)-Glycerate + NAD+ in the cytosol. Tartronate semialdehyde reductase (EC 1.1.1.60), encoded by WP_024794871.1 or WP_024795204.1 or WP_024795580.1.
- H+ + Hydroxypyruvate + NADH -> (R)-Glycerate + NAD+ in the cytosol. Hydroxypyruvate reductase (NADH) (EC 1.1.1.81), encoded by WP_024796899.1.
- Myo-Inositol + NADP+ <-> H+ + NADPH + 2-Inosose in the cytosol. Ketoinositol reductase, encoded by WP_024795300.1.
- H2O + L-Lactaldehyde + NAD+ -> 2 H+ + L-Lactate + NADH in the cytosol. Lactaldehyde dehydrogenase (EC 1.2.1.22), encoded by WP_024792965.1 or WP_024794737.1 or WP_024795617.1 or WP_024795913.1.
- H+ + L-Lactaldehyde + NADH <-> (S)-Propane-1,2-diol + NAD+ in the cytosol. Lacaldehyde reductase (S-propane-1,2-diol forming) (EC 1.1.1.77), no gene assigned.
- D-Malate + NAD+ -> CO2 + NADH + Pyruvate in the cytosol. Malate decarboxylating oxidoreductase (decarboxylating) (EC 1.1.1.83), encoded by WP_024792909.1.
- Maltoheptaose + Phosphate <-> D-Glucose 1-phosphate + Maltohexaose in the cytosol. Maltodextrin phosphorylase (maltoheptaose) (EC 2.4.1.1), no gene assigned.
- Maltopentaose + Phosphate <-> D-Glucose 1-phosphate + Maltotetraose in the cytosol. Maltodextrin phosphorylase (maltopentaose) (EC 2.4.1.1), no gene assigned.
- Maltohexaose + Phosphate <-> D-Glucose 1-phosphate + Maltopentaose in the cytosol. Maltodextrin phosphorylase (maltohexaose) (EC 2.4.1.1), no gene assigned.
- H2O + Maltotetraose -> D-Glucose + Maltotriose in the cytosol. Maltodextrin glucosidase (maltotetraose), no gene assigned.
- H2O + Maltotriose -> D-Glucose + Maltose in the cytosol. Maltodextrin glucosidase (maltotriose) (EC 3.2.1.20), no gene assigned.
- H+ + NADPH + O2 + Phenylacetyl-CoA -> H2O + NADP+ + Ring 1,2-epoxyphenylacetyl-CoA in the cytosol. Ring 1,2-phenylacetyl-CoA epoxidase (NADPH), no gene assigned.
- Ring 1,2-epoxyphenylacetyl-CoA <-> 2-oxepin-2(3H)-ylideneacetyl-CoA in the cytosol. Ring 1,2-epoxyphenylacetyl-CoA isomerase (oxepin-CoA forming), encoded by WP_024793648.1 or WP_084611726.1.
- 2-oxepin-2(3H)-ylideneacetyl-CoA + 2 H2O + NADP+ -> 3-oxo-5,6-dehydrosuberyl-CoA + 2 H+ + NADPH in the cytosol. Oxepin-CoA hydrolase/ 3-oxo-5,6-dehydrosuberyl-CoA semialdehyde dehydrogenase (NADP+), encoded by WP_024792975.1.
- 3-oxo-5,6-dehydrosuberyl-CoA + CoA -> 2,3-dehydroadipyl-CoA + Acetyl-CoA in the cytosol. 3-oxo-5,6-dehydrosuberyl-CoA thiolase (EC 2.3.1.223), encoded by (WP_024793648.1 and WP_024793657.1) or (WP_024793657.1 and WP_084611726.1).
- 2,3-dehydroadipyl-CoA + H2O <-> (3S)-3-Hydroxyadipyl-CoA in the cytosol. 2,3-dehydroadipyl-CoA hydratase (EC 4.2.1.17), encoded by WP_024792962.1 or WP_024793471.1 or WP_024793549.1 or WP_024794565.1.
- (3S)-3-Hydroxyadipyl-CoA + NAD+ <-> H+ + NADH + 3-Oxoadipyl-CoA in the cytosol. 3-hydroxyadipyl-CoA dehydrogenase (NAD+) (EC 1.1.1.35), no gene assigned.
- D-Mannose 1-phosphate <-> D-Mannose 6-phosphate in the cytosol. Phosphomannomutase (EC 5.4.2.8), encoded by WP_024793468.1 or WP_024793523.1 or WP_024796233.1.
- H2O + D-Mannose 6-phosphate -> D-Mannose + Phosphate in the cytosol. Mannose 6-phosphate phosphatase, encoded by WP_024796268.1.
- ATP + D-Mannose -> ADP + H+ + D-Mannose 6-phosphate in the cytosol. Hexokinase (D-mannose:ATP) (EC 2.7.1.7), no gene assigned.
- 2-Deoxy-D-ribose 1-phosphate <-> 2-Deoxy-D-ribose 5-phosphate in the cytosol. Phosphopentomutase 2 (deoxyribose) (EC 5.4.2.7), no gene assigned.
- 2-Deoxy-D-ribose 5-phosphate -> Acetaldehyde + Glyceraldehyde 3-phosphate in the cytosol. Deoxyribose-phosphate aldolase (EC 4.1.2.4), encoded by WP_051461420.1.
- ATP + D-Ribose -> ADP + H+ + Alpha-D-Ribose 5-phosphate in the cytosol. Ribokinase (EC 2.7.1.15), encoded by WP_024794620.1.
- D-Glucose 6-phosphate + UDPglucose -> H+ + Alpha,alpha'-Trehalose 6-phosphate + UDP in the cytosol. Alpha,alpha-trehalose-phosphate synthase (UDP-forming) (EC 2.4.1.15), encoded by WP_024793569.1.
- H2O + Alpha,alpha'-Trehalose 6-phosphate -> Phosphate + Trehalose in the cytosol. Trehalose-phosphatase (EC 3.1.3.12), encoded by WP_024794298.1.
- H2O + Trehalose -> 2 D-Glucose in the cytosol. Alpha,alpha-trehalase (EC 3.2.1.28), no gene assigned.
- UDPglucose <-> UDPgalactose in the cytosol. UDPglucose 4-epimerase (EC 5.1.3.2), encoded by WP_024794281.1 or WP_024795090.1 or WP_024796020.1 or WP_024796828.1.

Genes: WP_024795212.1, WP_024795261.1, WP_024794608.1, WP_024795662.1, WP_024793701.1, WP_038170706.1, WP_024792965.1, WP_024794754.1, WP_051461455.1, WP_024794737.1, WP_024795617.1, WP_024795913.1, WP_038171798.1, WP_024792962.1, WP_024793471.1, WP_024793549.1, WP_024794565.1, WP_024795254.1, WP_024795211.1, WP_051461420.1, WP_024793770.1, WP_024796534.1, WP_024796564.1, WP_024796805.1, WP_024796733.1, WP_024796065.1, WP_024793476.1, WP_038171499.1, WP_024795996.1, WP_024794003.1, WP_024796899.1, WP_024795300.1, WP_024792909.1, WP_024793526.1, WP_024795478.1, WP_024793453.1, WP_024794714.1, WP_024796599.1, WP_024796380.1, WP_084611799.1, WP_024796268.1, WP_024794005.1, WP_024792975.1, WP_024793648.1, WP_024793657.1, WP_084611726.1, WP_024793468.1, WP_024793523.1, WP_024796233.1, WP_024795238.1, WP_084611502.1, WP_024794620.1, WP_024794298.1, WP_024793569.1, WP_024794871.1, WP_024795204.1, WP_024795580.1, WP_024794281.1, WP_024795090.1, WP_024796020.1, WP_024796828.1